# LOC_Os02g42380 targets (part 2 of 2)

Organism: Oryza sativa Japonica Group
Source: PlantRegMap

Genes with the motif in their promoter, continued:
LOC_Os03g43880, LOC_Os07g25910, LOC_Os06g10010, LOC_Os12g36760, LOC_Os06g04630, LOC_Os07g39870, LOC_Os12g42660, LOC_Os11g34150, LOC_Os11g02850, LOC_Os11g34950, LOC_Os01g01790, LOC_Os07g31940, LOC_Os11g29810, LOC_Os12g29920, LOC_Os11g36570, LOC_Os03g52870, LOC_Os08g06120, LOC_Os04g51890, LOC_Os12g26760, LOC_Os06g31410, LOC_Os12g42150, LOC_Os01g51840, LOC_Os01g20850, LOC_Os03g47290, LOC_Os04g57550,
LOC_Os12g40120, LOC_Os03g54930, LOC_Os07g42994, LOC_Os05g10625, LOC_Os03g08810, LOC_Os02g18910, LOC_Os02g17790, LOC_Os08g30380, LOC_Os02g50840, LOC_Os12g18190, LOC_Os05g50654, LOC_Os09g25570, LOC_Os05g11550, LOC_Os05g40220, LOC_Os04g02360, LOC_Os02g33290, LOC_Os01g51380, LOC_Os07g33270, LOC_Os08g26200, LOC_Os06g44380, LOC_Os08g26480, LOC_Os11g37090, LOC_Os02g20030, LOC_Os04g37710, LOC_Os01g67570,
LOC_Os07g31100, LOC_Os07g09450, LOC_Os02g04270, LOC_Os11g38880, LOC_Os02g26570, LOC_Os01g64140, LOC_Os12g31440, LOC_Os02g14800, LOC_Os01g22100, LOC_Os04g08210, LOC_Os12g37960, LOC_Os07g28410, LOC_Os10g03420, LOC_Os02g20990, LOC_Os03g06510, LOC_Os04g31804, LOC_Os07g15430, LOC_Os09g10730, LOC_Os01g39310, LOC_Os02g31060, LOC_Os04g43310, LOC_Os07g43390, LOC_Os11g13890, LOC_Os08g10530, LOC_Os12g13410,
LOC_Os12g15610, LOC_Os02g51910, LOC_Os12g36500, LOC_Os09g23660, LOC_Os09g32050, LOC_Os07g44990, LOC_Os06g07780, LOC_Os03g14254, LOC_Os05g35430, LOC_Os04g13930, LOC_Os01g33000, LOC_Os12g05060, LOC_Os11g28380, LOC_Os02g52150, LOC_Os03g18670, LOC_Os12g42230, LOC_Os07g30930, LOC_Os03g19610, LOC_Os01g36110, LOC_Os08g22600, LOC_Os07g18140, LOC_Os11g04990, LOC_Os07g36190, LOC_Os01g08380, LOC_Os06g41990,
LOC_Os05g42270, LOC_Os09g20830, LOC_Os10g10175, LOC_Os12g09680, LOC_Os07g35990, LOC_Os01g45370, LOC_Os05g34950, LOC_Os05g16780, LOC_Os12g12540, LOC_Os11g38260, LOC_Os07g46470, LOC_Os10g08110, LOC_Os08g16300, LOC_Os01g68370, LOC_Os03g59710, LOC_Os02g34730, LOC_Os07g31850, LOC_Os03g19970, LOC_Os09g23700, LOC_Os06g07878, LOC_Os03g46650, LOC_Os11g01170, LOC_Os02g54160, LOC_Os04g07580, LOC_Os08g22330,
LOC_Os07g13090, LOC_Os02g42660, LOC_Os01g53820, LOC_Os05g44350, LOC_Os09g19850, LOC_Os10g23884, LOC_Os09g34190, LOC_Os02g43460, LOC_Os09g07800, LOC_Os04g20940, LOC_Os05g13300, LOC_Os04g33590, LOC_Os11g41700, LOC_Os03g25950, LOC_Os05g45320, LOC_Os10g14940, LOC_Os02g39790, LOC_Os12g31748, LOC_Os06g51150, LOC_Os04g14730, LOC_Os11g46230, LOC_Os11g19400, LOC_Os12g32050, LOC_Os02g12460, LOC_Os12g28930,
LOC_Os06g41010, LOC_Os07g33180, LOC_Os02g07260, LOC_Os09g26390, LOC_Os03g17900, LOC_Os06g18100, LOC_Os07g08150, LOC_Os07g04150, LOC_Os11g40140, LOC_Os09g21510, LOC_Os07g48100, LOC_Os02g18150, LOC_Os01g10340, LOC_Os04g51780, LOC_Os09g32250, KIN14I, LOC_Os07g41370, LOC_Os10g41150, LOC_Os07g05880, LOC_Os11g36260, LOC_Os01g13540, LOC_Os03g51010, LOC_Os07g33050, LOC_Os03g50830, LOC_Os12g14140,
LOC_Os01g43500, LOC_Os05g34120, LOC_Os10g06450, LOC_Os01g24990, LOC_Os06g12030, LOC_Os01g04650, LOC_Os05g46220, LOC_Os11g34230, LOC_Os01g10250, LOC_Os08g14450, LOC_Os02g10930, LOC_Os05g16540, LOC_Os09g24210, LOC_Os06g50330, LOC_Os08g16130, LOC_Os12g31880, LOC_Os01g09660, LOC_Os05g38780, LOC_Os11g44210, LOC_Os09g12300, LOC_Os06g48065, LOC_Os09g37510, LOC_Os04g51370, LOC_Os05g51780, LOC_Os07g35270,
LOC_Os03g50520, LOC_Os12g38100, LOC_Os03g40320, LOC_Os07g49520, LOC_Os02g45250, LOC_Os08g05910, LOC_Os09g31454, LOC_Os10g22680, LOC_Os05g41620, LOC_Os02g52410, LOC_Os03g31110, LOC_Os01g06440, LOC_Os01g55010, LOC_Os06g04650, LOC_Os07g41330, LOC_Os08g33810, LOC_Os01g50180, LOC_Os10g07270, LOC_Os05g26140, LOC_Os03g63310, LOC_Os03g07380, LOC_Os11g25880, LOC_Os09g36670, LOC_Os03g59340, LOC_Os07g26520,
LOC_Os06g41770, LOC_Os05g04570, LOC_Os04g53850, LOC_Os05g43060, LOC_Os11g07370, LOC_Os04g14530, LOC_Os07g09060, LOC_Os06g35900, LOC_Os10g29320, LOC_Os05g40580, LOC_Os04g33780, LOC_Os08g06020, LOC_Os06g43990, LOC_Os07g30774, LOC_Os03g53800, LOC_Os01g27820, LOC_Os10g30850, LOC_Os06g16280, LOC_Os05g50990, LOC_Os03g08830, LOC_Os07g39480, LOC_Os03g54830, LOC_Os01g51040, LOC_Os05g27120, LOC_Os01g16190,
LOC_Os02g50760, LOC_Os01g10520, LOC_Os12g19660, LOC_Os05g14194, LOC_Os06g47620, LOC_Os01g60309, LOC_Os01g14420, LOC_Os05g00992, LOC_Os05g24910, LOC_Os09g34170, LOC_Os10g39760, LOC_Os04g30170, LOC_Os02g06930, LOC_Os03g01140, LOC_Os06g03710, LOC_Os06g08250, LOC_Os04g57720, LOC_Os04g30720, LOC_Os07g29620, LOC_Os12g12350, LOC_Os11g26070, LOC_Os03g18900, LOC_Os01g35410, LOC_Os11g01770, LOC_Os03g26870,
LOC_Os06g31450, LOC_Os08g01610, LOC_Os05g48350, LOC_Os08g26390, LOC_Os08g11920, LOC_Os06g09630, LOC_Os06g03020, LOC_Os03g48380, LOC_Os06g47930, LOC_Os03g31490, LOC_Os12g39370, LOC_Os11g16810, LOC_Os04g33620, LOC_Os08g44860, LOC_Os01g18980, LOC_Os09g27330, LOC_Os08g42550, LOC_Os06g33370, LOC_Os02g28300, LOC_Os10g03270, LOC_Os11g32230, LOC_Os08g21810, LOC_Os10g10890, LOC_Os02g52940, LOC_Os05g25640,
LOC_Os03g50780, LOC_Os06g06680, LOC_Os07g32560, LOC_Os04g48980, LOC_Os09g09360, LOC_Os08g05540, LOC_Os05g24110, LOC_Os11g05810, LOC_Os03g30880, LOC_Os08g33160, LOC_Os02g12880, LOC_Os05g33170, LOC_Os01g05670, LOC_Os08g11900, LOC_Os02g58340, LOC_Os11g08970, LOC_Os03g25270, LOC_Os03g24090, LOC_Os05g24680, LOC_Os10g25230, LOC_Os03g54070, LOC_Os01g32150, LOC_Os06g47730, LOC_Os03g56900, LOC_Os09g37910,
LOC_Os09g03450, LOC_Os03g48520, LOC_Os04g54190, LOC_Os03g60390, LOC_Os02g12760, ChrSy.fgenesh.gene.9, LOC_Os03g60090, LOC_Os05g01870, LOC_Os08g13530, LOC_Os05g28630, LOC_Os01g41720, LOC_Os10g41190, LOC_Os07g47900, LOC_Os03g10450, LOC_Os11g43220, LOC_Os06g48235, LOC_Os05g05850, LOC_Os03g01890, LOC_Os06g22690, LOC_Os09g09130, LOC_Os05g08200, LOC_Os02g29440, LOC_Os03g52475, LOC_Os06g18010, LOC_Os09g23150,
LOC_Os02g34390, LOC_Os03g37878, LOC_Os05g07870, LOC_Os04g33460, LOC_Os10g24240, LOC_Os12g14132, LOC_Os05g19900, LOC_Os11g14030, LOC_Os05g20954, LOC_Os02g11750, LOC_Os02g04730, LOC_Os02g22410, LOC_Os08g05660, LOC_Os06g09790, LOC_Os04g04230, LOC_Os11g14860, LOC_Os01g01510, LOC_Os06g02430, LOC_Os05g49270, LOC_Os01g73970, LOC_Os10g07080, LOC_Os11g38840, LOC_Os07g06060, LOC_Os02g09780, LOC_Os06g27550,
LOC_Os06g02120, LOC_Os03g19080, LOC_Os07g41220, LOC_Os11g09375, LOC_Os05g10620, LOC_Os02g32370, LOC_Os02g01720, LOC_Os08g26470, LOC_Os11g03750, LOC_Os10g12240, LOC_Os11g39050, LOC_Os04g40630, LOC_Os02g42220, LOC_Os01g14860, LOC_Os01g53700, LOC_Os05g10810, LOC_Os06g03600, LOC_Os03g20340, LOC_Os12g24040, LOC_Os10g34220, LOC_Os07g09370, LOC_Os11g17810, LOC_Os07g08410, LOC_Os02g03700, LOC_Os01g09350,
LOC_Os08g30690, LOC_Os02g07690, LOC_Os11g20050, LOC_Os03g59540, LOC_Os02g28590, LOC_Os01g39600, LOC_Os10g11100, LOC_Os02g27480, LOC_Os01g07270, LOC_Os12g16524, LOC_Os12g26570, LOC_Os11g31740, LOC_Os03g41460, LOC_Os09g31380, LOC_Os04g59300, LOC_Os05g02490, LOC_Os01g03770, LOC_Os07g20790, LOC_Os05g28000, LOC_Os07g39970, LOC_Os02g32380, LOC_Os01g61440, LOC_Os01g13170, LOC_Os02g21685, LOC_Os06g28960,
LOC_Os10g33920, LOC_Os12g13350, LOC_Os11g26660, LOC_Os09g17930, LOC_Os09g38710, LOC_Os08g41400, LOC_Os12g17010, LOC_Os05g12580, LOC_Os10g40640, LOC_Os07g05740, LOC_Os03g56330, LOC_Os12g37990, LOC_Os02g24370, LOC_Os02g09670, LOC_Os08g35319, LOC_Os08g40970, LOC_Os02g48750, LOC_Os03g27019, LOC_Os03g14258, LOC_Os10g08400, LOC_Os01g72660, LOC_Os02g46020, LOC_Os05g39090, LOC_Os12g18790, LOC_Os05g21200,
LOC_Os12g34960, LOC_Os05g05810, LOC_Os06g17690, LOC_Os05g10740, LOC_Os07g40470, LOC_Os07g10900, LOC_Os11g45540, LOC_Os03g62560, LOC_Os07g47910, LOC_Os11g29540, LOC_Os08g15460, LOC_Os10g05050, LOC_Os03g62750, LOC_Os08g27850, LOC_Os04g16690, LOC_Os07g13770, LOC_Os02g48990, LOC_Os09g15870, LOC_Os09g19640, LOC_Os03g56010, LOC_Os12g03180, LOC_Os11g08210, LOC_Os03g10170, LOC_Os01g66350, LOC_Os10g20630,
LOC_Os05g08440, LOC_Os07g05610, LOC_Os01g66890, LOC_Os11g25530, LOC_Os04g53490, LOC_Os01g41280, LOC_Os04g22570, LOC_Os03g45519, LOC_Os10g41090, LOC_Os11g34690, LOC_Os10g41240, LOC_Os01g23010, LOC_Os12g32930, LOC_Os06g06450, LOC_Os02g56970, LOC_Os08g35530, LOC_Os05g34680, LOC_Os02g47040, LOC_Os03g55150, LOC_Os12g43790, LOC_Os05g07130, LOC_Os05g01960, LOC_Os08g24500, LOC_Os07g20740, LOC_Os05g09000,
LOC_Os06g43875, LOC_Os05g35460, LOC_Os10g05360, LOC_Os07g30650, LOC_Os08g17400, LOC_Os10g30580, LOC_Os06g26290, LOC_Os04g22040, LOC_Os02g48790, LOC_Os05g08380, LOC_Os01g23160, LOC_Os10g35310, LOC_Os04g50030, LOC_Os11g37540, LOC_Os04g09730, LOC_Os05g26260, LOC_Os08g06500, LOC_Os05g41300, LOC_Os10g34320, LOC_Os08g04390, LOC_Os04g20650, LOC_Os12g26010, LOC_Os04g07090, LOC_Os12g26650, LOC_Os07g29300,
LOC_Os07g48190, LOC_Os07g16660, LOC_Os01g31890, LOC_Os03g29930, LOC_Os04g40950, LOC_Os08g22680, LOC_Os07g29440, LOC_Os12g07850, LOC_Os12g38160, LOC_Os07g36140, LOC_Os06g42970, LOC_Os03g15960, LOC_Os05g02230, LOC_Os01g66200, LOC_Os06g20730, LOC_Os11g28480, LOC_Os07g05810, LOC_Os07g16470, LOC_Os12g03610, LOC_Os11g09700, LOC_Os07g39570, LOC_Os12g34460, LOC_Os01g16430, LOC_Os01g29290, LOC_Os11g18970,
LOC_Os08g25270, LOC_Os06g13800, LOC_Os12g13520, LOC_Os01g59430, LOC_Os01g43040, LOC_Os02g47030, LOC_Os01g49154, LOC_Os02g57870, LOC_Os03g21050, LOC_Os10g28690, LOC_Os09g37012, LOC_Os04g19684, LOC_Os07g32420, LOC_Os08g27710, LOC_Os04g42095, LOC_Os03g06220, LOC_Os04g47912, LOC_Os04g01640, LOC_Os03g29180, LOC_Os08g25230, LOC_Os04g02450, LOC_Os01g09212, LOC_Os11g05850, LOC_Os01g60810, LOC_Os12g12950,
LOC_Os05g41980, LOC_Os10g40080, LOC_Os09g32700, LOC_Os10g40550, LOC_Os06g49550, LOC_Os02g35590, LOC_Os02g53200, LOC_Os10g40920, LOC_Os12g43110, LOC_Os11g06970, LOC_Os02g33120, LOC_Os01g51730, LOC_Os03g43420, LOC_Os05g40410, LOC_Os08g36920, LOC_Os04g18030, LOC_Os06g02100, LOC_Os03g50760, LOC_Os07g10890, LOC_Os01g67520, LOC_Os08g13390, LOC_Os03g58620, LOC_Os03g15950, LOC_Os10g37880, LOC_Os12g13500,
LOC_Os11g35060, LOC_Os03g63300, LOC_Os08g22740, LOC_Os01g65750, LOC_Os04g24200, LOC_Os11g04850, LOC_Os01g27530, LOC_Os03g33177, LOC_Os12g35020, LOC_Os08g34070, LOC_Os08g37605, LOC_Os12g07500, LOC_Os12g25040, LOC_Os01g46830, LOC_Os01g05870, LOC_Os07g04050, LOC_Os02g46170, LOC_Os07g23740, LOC_Os12g43720, LOC_Os01g09665, LOC_Os11g26290, LOC_Os06g38980, LOC_Os05g38470, LOC_Os09g35960, LOC_Os04g30180,
LOC_Os03g43700, LOC_Os04g55860, LOC_Os07g09200, LOC_Os06g03860, LOC_Os06g31100, LOC_Os05g49760, LOC_Os07g16980, LOC_Os07g12900, LOC_Os09g10180, LOC_Os10g43040, LOC_Os02g03790, LOC_Os02g17340, LOC_Os01g43870, LOC_Os01g22090, LOC_Os09g06420, LOC_Os10g08740, LOC_Os04g24250, LOC_Os05g34510, LOC_Os08g44210, LOC_Os02g31290, LOC_Os10g40660, LOC_Os12g17310, LOC_Os01g43630, LOC_Os05g16470, LOC_Os04g05460,
LOC_Os11g05310, LOC_Os12g13150, LOC_Os05g14590, LOC_Os02g16640, LOC_Os08g26780, LOC_Os09g34330, LOC_Os03g08260, LOC_Os09g20890, LOC_Os12g07900, LOC_Os07g25780, LOC_Os03g57910, LOC_Os02g09910, LOC_Os01g66170, LOC_Os01g01940, LOC_Os07g26730, LOC_Os01g64690, LOC_Os04g44190, LOC_Os11g18520, LOC_Os10g30280, LOC_Os12g24150, LOC_Os12g35010, LOC_Os06g17500, LOC_Os06g49420, LOC_Os01g28000, LOC_Os01g64970,
LOC_Os06g18150, LOC_Os01g67200, LOC_Os03g59550, LOC_Os03g62360, LOC_Os09g14910, LOC_Os04g43790, LOC_Os08g33082, LOC_Os12g18470, LOC_Os12g30380, LOC_Os06g45000, LOC_Os07g46150, LOC_Os03g33880, LOC_Os06g12660, LOC_Os04g51580, LOC_Os07g17330, LOC_Os06g43630, LOC_Os02g45480, LOC_Os08g41860, LOC_Os03g19390, LOC_Os08g23500, LOC_Os11g34790, LOC_Os08g38450, LOC_Os08g30460, LOC_Os03g41530, LOC_Os07g38710,
LOC_Os09g07490, LOC_Os08g25820, LOC_Os05g41320, LOC_Os02g34560, LOC_Os05g39300, LOC_Os10g22750, LOC_Os10g22580, LOC_Os01g71280, LOC_Os04g38480, LOC_Os06g06650, LOC_Os04g14020, LOC_Os08g26630, LOC_Os03g51340, LOC_Os05g41450, LOC_Os10g35840, LOC_Os05g27590, LOC_Os03g07800, LOC_Os11g27530, LOC_Os08g41110, LOC_Os04g36780, LOC_Os11g04920, LOC_Os03g18710, LOC_Os05g34650, LOC_Os09g21630, LOC_Os12g32580,
LOC_Os06g20070, LOC_Os06g10900, LOC_Os02g45640, LOC_Os03g38930, LOC_Os05g46140, LOC_Os11g22960, LOC_Os03g56290, LOC_Os01g21180, LOC_Os08g03620, LOC_Os02g55380, LOC_Os11g18600, LOC_Os04g31340, LOC_Os09g20500, LOC_Os06g38330, LOC_Os05g12680, LOC_Os12g25190, LOC_Os11g11850, LOC_Os07g26320, LOC_Os05g19840, LOC_Os08g01270, LOC_Os03g46120, LOC_Os03g31090, LOC_Os06g02110, LOC_Os01g09670, LOC_Os09g20660,
LOC_Os02g10850, LOC_Os11g43450, LOC_Os09g14190, LOC_Os08g03590, LOC_Os12g42580, LOC_Os11g05180, LOC_Os08g40860, LOC_Os03g05740, LOC_Os01g49110, LOC_Os10g41070, LOC_Os01g30980, LOC_Os01g45040, LOC_Os02g13810, LOC_Os02g29180, LOC_Os11g38250, LOC_Os01g18310, LOC_Os02g16500, LOC_Os02g38920, LOC_Os02g29530, LOC_Os04g48710, LOC_Os01g14950, LOC_Os07g02090, LOC_Os11g14370, LOC_Os08g42050, LOC_Os02g36580,
LOC_Os06g15060, LOC_Os12g29070, LOC_Os05g36050, LOC_Os09g24320, LOC_Os12g10030, LOC_Os05g27800, LOC_Os05g30140, LOC_Os01g25440, LOC_Os01g50310, LOC_Os12g13140, LOC_Os08g18070, LOC_Os10g24000, LOC_Os07g46740, LOC_Os02g36180, LOC_Os07g24970, LOC_Os06g01710, LOC_Os04g58200, LOC_Os01g50000, LOC_Os09g23650, LOC_Os02g15050, LOC_Os05g44300, LOC_Os05g22910, LOC_Os09g23850, LOC_Os01g40960, LOC_Os03g38000,
LOC_Os11g03180, LOC_Os07g27790, LOC_Os04g19740, LOC_Os04g15570, LOC_Os03g34096, LOC_Os02g04710, LOC_Os12g06800, LOC_Os02g22140, LOC_Os03g01750, DCD1, LOC_Os12g39620, LOC_Os04g14740, LOC_Os04g32020, LOC_Os02g07190, LOC_Os09g01680, LOC_Os07g49090, LOC_Os05g04530, LOC_Os09g29630, LOC_Os05g28800, LOC_Os04g50790, LOC_Os06g10810, LOC_Os05g02690, LOC_Os03g22950, LOC_Os05g35730, LOC_Os12g23530,
LOC_Os06g13999, LOC_Os11g34140, LOC_Os02g57560, LOC_Os04g06380, LOC_Os06g42740, LOC_Os06g44450, LOC_Os04g36859, LOC_Os03g21759, LOC_Os04g14360, LOC_Os10g35060, LOC_Os06g13730, LOC_Os03g58080, LOC_Os08g35910, LOC_Os05g08990, LOC_Os05g23420, LOC_Os01g17440, LOC_Os11g24060, LOC_Os12g18120, LOC_Os02g20150, LOC_Os11g34710, LOC_Os08g44900, LOC_Os12g08760, LOC_Os04g16480, LOC_Os09g37760, LOC_Os09g20140,
LOC_Os04g56980, LOC_Os05g19450, LOC_Os03g07890, LOC_Os07g35960, LOC_Os01g70250, LOC_Os09g03260, LOC_Os07g18360, LOC_Os03g19860, LOC_Os09g12950, LOC_Os02g28860, LOC_Os04g55130, LOC_Os09g36010, LOC_Os01g06370, LOC_Os01g38290, LOC_Os06g40430, LOC_Os01g31590, LOC_Os10g33270, LOC_Os04g14350, LOC_Os05g51810, LOC_Os07g36820, LOC_Os02g47460, LOC_Os09g20340, LOC_Os09g21410, LOC_Os07g41740, LOC_Os03g53050,
LOC_Os03g29980, LOC_Os10g41650, LOC_Os02g35890, LOC_Os02g30230, LOC_Os02g51070, LOC_Os10g30220, LOC_Os04g38870, LOC_Os12g40510, LOC_Os04g06430, LOC_Os12g19330, LOC_Os01g19780, LOC_Os11g12650, LOC_Os03g10220, LOC_Os01g18280, LOC_Os07g26360, LOC_Os07g13590, LOC_Os05g14300, LOC_Os02g02940, LOC_Os01g58410, LOC_Os09g32240, LOC_Os04g06860, LOC_Os04g05300, LOC_Os09g09380, LOC_Os01g11690, LOC_Os06g19630,
LOC_Os08g22660, LOC_Os08g04580, LOC_Os03g16718, WRKY51, LOC_Os01g72310, LOC_Os03g46440, LOC_Os04g52670, LOC_Os05g12260, LOC_Os12g12740, LOC_Os10g41180, LOC_Os11g05500, LOC_Os04g06429, LOC_Os08g28100, LOC_Os01g34740, LOC_Os02g12939, LOC_Os06g13330, LOC_Os06g22900, LOC_Os03g19270, LOC_Os12g22240, LOC_Os01g59940, LOC_Os04g33540, LOC_Os05g40530, LOC_Os03g19550, LOC_Os07g07550, LOC_Os01g42700,
LOC_Os08g38220, LOC_Os11g37560, LOC_Os01g22720, LOC_Os02g53210, LOC_Os08g23240, LOC_Os05g49350, LOC_Os02g53110, LOC_Os10g02480, LOC_Os04g53790, LOC_Os02g57630, LOC_Os05g29930, LOC_Os11g45710, LOC_Os10g28480, LOC_Os04g03700, LOC_Os08g29430, LOC_Os05g12500, LOC_Os01g68420, LOC_Os03g58350, LOC_Os03g09200, LOC_Os05g17640, LOC_Os06g47900, LOC_Os04g34340, LOC_Os04g04660, LOC_Os05g25940, LOC_Os06g10760,
LOC_Os07g13500, LOC_Os04g14320, LOC_Os07g12250, LOC_Os08g03870, LOC_Os06g12620, LOC_Os05g02990, LOC_Os10g40555, LOC_Os12g12960, LOC_Os03g60639, LOC_Os01g09770, LOC_Os03g18590, LOC_Os10g35050, LOC_Os12g39320, LOC_Os02g46370, LOC_Os03g56810, LOC_Os03g52940, LOC_Os04g08792, LOC_Os09g20930, LOC_Os12g31830, LOC_Os08g39350, LOC_Os11g07450, LOC_Os01g73570, LOC_Os10g32240, LOC_Os06g06120, LOC_Os10g13360,
LOC_Os09g10290, LOC_Os05g36360, LOC_Os09g38340, LOC_Os01g23290, LOC_Os04g21410, LOC_Os07g07570, LOC_Os06g03970, LOC_Os05g39590, LOC_Os07g07974, LOC_Os10g02680, LOC_Os05g35480, LOC_Os02g15700, LOC_Os11g43710, LOC_Os04g30420, LOC_Os02g34910, LOC_Os09g13450, LOC_Os05g38800, LOC_Os05g19510, LOC_Os02g10030, LOC_Os10g37970, LOC_Os01g04020, LOC_Os03g51600, LOC_Os11g47443, LOC_Os01g14810, LOC_Os02g19990,
LOC_Os06g48130, LOC_Os01g36600, LOC_Os06g08740, LOC_Os08g29470, LOC_Os02g19540, LOC_Os08g43400, LOC_Os03g57500, LOC_Os07g39560, LOC_Os09g12310, LOC_Os12g34970, LOC_Os03g35750, LOC_Os08g39380, LOC_Os01g10350, LOC_Os07g07709, LOC_Os05g08030, LOC_Os06g50030, LOC_Os08g08860, LOC_Os09g11540, LOC_Os07g17990, LOC_Os12g41715, LOC_Os05g10670, LOC_Os05g34970, LOC_Os03g03200, LOC_Os12g02180, LOC_Os07g25570,
LOC_Os12g36740, LOC_Os11g40150, LOC_Os06g34550, LOC_Os03g61019, LOC_Os02g43070, LOC_Os02g43230, LOC_Os07g04850, LOC_Os08g20820, LOC_Os11g45940, LOC_Os03g14720, LOC_Os07g12480, LOC_Os03g62700, LOC_Os02g45470, LOC_Os08g31730, LOC_Os10g12548, LOC_Os02g35010, LOC_Os07g29240, LOC_Os06g42824, LOC_Os05g39080, LOC_Os06g30780, LOC_Os12g28100, LOC_Os04g16110, LOC_Os06g06420, LOC_Os03g06530, LOC_Os06g25830,
LOC_Os02g04260, LOC_Os06g29830, LOC_Os02g44840, LOC_Os08g32680, LOC_Os08g22920, LOC_Os06g14930, LOC_Os06g22060, LOC_Os01g09560, LOC_Os12g07580, LOC_Os09g15400, LOC_Os09g16490, LOC_Os03g12570, LOC_Os06g43870, LOC_Os05g33730, LOC_Os02g47430, LOC_Os12g10320, LOC_Os06g41810, LOC_Os02g32870, LOC_Os07g23830, LOC_Os02g36570, LOC_Os11g33050, LOC_Os01g39040, LOC_Os05g43910, LOC_Os11g05630, LOC_Os11g11520,
LOC_Os09g32320, LOC_Os03g23150, LOC_Os09g27740, LOC_Os09g34100, LOC_Os02g03760, LOC_Os01g53970, LOC_Os01g21800, LOC_Os02g32440, LOC_Os10g24090, LOC_Os11g06040, LOC_Os05g35420, LOC_Os04g47110, LOC_Os07g27410, LOC_Os07g09400, LOC_Os10g29560, LOC_Os02g45410, LOC_Os06g40110, LOC_Os03g10755, LOC_Os02g06570, LOC_Os10g03180, LOC_Os04g41900, LOC_Os09g13920, LOC_Os12g21570, LOC_Os05g51119, LOC_Os04g07440,
LOC_Os01g59140, LOC_Os01g07520, LOC_Os03g30750, LOC_Os02g15280, LOC_Os12g32986, LOC_Os07g07350, LOC_Os01g67054, LOC_Os05g03120, LOC_Os10g02630, LOC_Os06g43700, LOC_Os11g43800, LOC_Os01g64930, LOC_Os11g36430, LOC_Os05g03240, LOC_Os05g16220, LOC_Os03g11490, LOC_Os08g39070, LOC_Os05g02650, LOC_Os11g07900, LOC_Os12g23060, LOC_Os09g19960, LOC_Os07g40200, LOC_Os10g08006, LOC_Os07g44980, LOC_Os01g56380,
LOC_Os03g21900, LOC_Os05g07090, LOC_Os07g44620, LOC_Os11g07600, LOC_Os01g54370, LOC_Os05g35190, LOC_Os05g06410, LOC_Os01g36080, LOC_Os01g03660, LOC_Os01g17020, LOC_Os05g42200, LOC_Os04g45760, LOC_Os02g01340, LOC_Os10g39720, LOC_Os01g43670, LOC_Os05g12030, ChrUn.fgenesh.gene.4, LOC_Os01g10940, LOC_Os03g60780, LOC_Os02g07740, LOC_Os11g30570, LOC_Os12g36180, LOC_Os02g12870, LOC_Os09g14690, LOC_Os12g15600,
LOC_Os06g36160, LOC_Os02g53400, LOC_Os04g08160, LOC_Os12g38795, LOC_Os11g15150, LOC_Os11g19130, LOC_Os05g46890, LOC_Os02g10160, LOC_Os11g02840, LOC_Os08g37456, LOC_Os02g49530, LOC_Os06g44620, LOC_Os05g31920, LOC_Os01g60040, LOC_Os08g11020, LOC_Os06g03720, LOC_Os07g42950, LOC_Os01g56740, LOC_Os03g60240, LOC_Os08g03280, LOC_Os07g28030, LOC_Os07g30790, LOC_Os09g25000, LOC_Os01g74146, LOC_Os06g51520,
LOC_Os07g32412, LOC_Os05g05900, LOC_Os04g22150, LOC_Os05g03680, LOC_Os06g22820, LOC_Os08g05550, LOC_Os03g40040, LOC_Os06g48150, LOC_Os08g42610, LOC_Os05g04760, LOC_Os11g43000, LOC_Os05g38500, LOC_Os10g07120, RPL7A-1, LOC_Os04g23970, LOC_Os02g22670, LOC_Os12g29300, LOC_Os05g10900, LOC_Os03g32642, LOC_Os06g31470, LOC_Os08g40510, LOC_Os03g12220, LOC_Os02g02860, LOC_Os02g12410, LOC_Os11g14000,
LOC_Os10g39200, LOC_Os12g06020, LOC_Os04g49050, LOC_Os03g50860, LOC_Os03g60410, LOC_Os06g04300, LOC_Os06g19230, LOC_Os11g22470, LOC_Os06g10800, LOC_Os05g45850, LOC_Os05g04510, LOC_Os08g17370, LOC_Os11g14010, LOC_Os06g02690, LOC_Os04g11330, LOC_Os07g16780, LOC_Os12g26044, LOC_Os03g33140, LOC_Os02g03040, LOC_Os04g23510, LOC_Os06g23090, LOC_Os11g34700, LOC_Os02g55940, LOC_Os02g33250, LOC_Os05g48690,
LOC_Os01g24220, LOC_Os05g01210, LOC_Os03g44159, LOC_Os01g27520, LOC_Os04g42720, LOC_Os05g13950, LOC_Os01g64090, LOC_Os03g22050, LOC_Os02g37160, LOC_Os03g22450, LOC_Os08g02210, CEBIP, LOC_Os05g31620, LOC_Os06g41380, LOC_Os02g06340, LOC_Os08g39300, LOC_Os12g40900, LOC_Os02g08540, LOC_Os01g68770, LOC_Os01g50960, LOC_Os01g52720, LOC_Os06g15330, LOC_Os01g74650, LOC_Os06g37760, LOC_Os02g02500,
LOC_Os10g34704, LOC_Os05g28490, LOC_Os03g10670, LOC_Os10g19080, LOC_Os10g17370, LOC_Os09g38400, LOC_Os11g44240, LOC_Os01g15510, LOC_Os07g37410, LOC_Os10g29690, LOC_Os05g20190, LOC_Os02g54580, LOC_Os08g42590, ChrSy.fgenesh.gene.86, LOC_Os04g01008, LOC_Os05g17590, LOC_Os07g29380, LOC_Os07g18290, LOC_Os03g54850, LOC_Os03g38490, LOC_Os03g60620, LOC_Os02g41610, LOC_Os01g10530, LOC_Os04g52510, LOC_Os05g42120,
LOC_Os06g50310, LOC_Os11g46220, LOC_Os07g39470, LOC_Os05g51690, LOC_Os12g27335, LOC_Os11g47442, LOC_Os05g07070, LOC_Os09g28530, LOC_Os12g32810, LOC_Os04g11660, LOC_Os05g40900, LOC_Os08g38410, LOC_Os06g06410, LOC_Os11g14020, LOC_Os05g43770, LOC_Os08g14780, LOC_Os08g22780, LOC_Os11g17940, LOC_Os10g33170, LOC_Os01g03650, LOC_Os03g05970, LOC_Os02g39630, LOC_Os01g13450, LOC_Os02g45380, LOC_Os05g49260,
LOC_Os05g13590, LOC_Os04g49860, LOC_Os01g73560, LOC_Os05g07610, LOC_Os06g43810, LOC_Os06g05190, LOC_Os02g06420, LOC_Os03g47800, LOC_Os11g04690, LOC_Os07g24630, LOC_Os05g17650, LOC_Os10g31030, LOC_Os08g37380, LOC_Os06g02480, LOC_Os02g51860, LOC_Os01g10610, LOC_Os01g18790, LOC_Os05g25600, LOC_Os06g47120, LOC_Os06g06180, LOC_Os12g39860, LOC_Os08g41880, LOC_Os07g20450, LOC_Os10g41340, LOC_Os02g52810,
LOC_Os02g21910, LOC_Os08g21280, LOC_Os05g42210, LOC_Os05g33810, LOC_Os07g31910, LOC_Os11g43950, LOC_Os02g28470, LOC_Os02g01820, LOC_Os05g02700, LOC_Os06g16860, LOC_Os10g35220, LOC_Os05g12100, LOC_Os09g32130, LOC_Os02g14860, LOC_Os03g61710, LOC_Os10g09529, LOC_Os01g58910, LOC_Os02g16350, LOC_Os10g29260, LOC_Os06g17380, LOC_Os04g41280, LOC_Os08g02920, LOC_Os06g43210, LOC_Os06g37980, LOC_Os01g37800,
LOC_Os10g42970, LOC_Os05g46350, LOC_Os01g51590, LOC_Os11g20179, LOC_Os11g14220, LOC_Os03g07070, LOC_Os05g42240, LOC_Os11g32480, LOC_Os06g15990, LOC_Os07g09050, LOC_Os09g11240
